Phosphatidylcholine biosynthesis in Bombus terrestris

Class: Phospholipid metabolism. Proteins placed by automatic annotation (unreviewed entries).

Other members. Genes: LOC100648187 (A0A6P3UEA2)
